Hopanoid biosynthesis in Burkholderia reimsis

Class: Secondary metabolite biosynthesis. Proteins placed by automatic annotation (unreviewed entries).

Other members. Genes: shc (DPV79_00420, A0A365R2B9), shc (DPV79_03940, A0A365R3J7)
